Organism: Monoglobus pectinilyticus. Proteins placed by automatic annotation (unreviewed entries).

Sub-pathway: 4-methyl-5-(2-phosphoethyl)-thiazole from 5-(2-hydroxyethyl)-4-methylthiazole
Step 1 of 1: hydroxyethylthiazole kinase (EC 2.7.1.50). Genes: thiM (B9O19_00767, A0A2K9P127)
  5-(2-hydroxyethyl)-4-methylthiazole + ATP = 4-methyl-5-(2-phosphooxyethyl)-thiazole + ADP + H(+) [RHEA:24212]

Sub-pathway: thiamine phosphate from 4-amino-2-methyl-5-diphosphomethylpyrimidine and 4-methyl-5-(2-phosphoethyl)-thiazole
Step 1 of 1: thiamine phosphate synthase (EC 2.5.1.3). Genes: thiE (B9O19_00766, A0A2K9P293)
  2-[(2R,5Z)-2-carboxy-4-methylthiazol-5(2H)-ylidene]ethyl phosphate + 4-amino-2-methyl-5-(diphosphooxymethyl)pyrimidine + 2 H(+) = thiamine phosphate + CO2 + diphosphate [RHEA:47844]
  4-methyl-5-(2-phosphooxyethyl)-thiazole + 4-amino-2-methyl-5-(diphosphooxymethyl)pyrimidine + H(+) = thiamine phosphate + diphosphate [RHEA:22328]
  2-(2-carboxy-4-methylthiazol-5-yl)ethyl phosphate + 4-amino-2-methyl-5-(diphosphooxymethyl)pyrimidine + 2 H(+) = thiamine phosphate + CO2 + diphosphate [RHEA:47848]

Not placed at a step:
Member: tRNA uracil 4-sulfurtransferase (EC 2.8.1.4). Genes: thiI (B9O19_01401, A0A2K9P2R5)
  [ThiI sulfur-carrier protein]-S-sulfanyl-L-cysteine + a uridine in tRNA + 2 reduced [2Fe-2S]-[ferredoxin] + ATP + H(+) = [ThiI sulfur-carrier protein]-L-cysteine + a 4-thiouridine in tRNA + 2 oxidized [2Fe-2S]-[ferredoxin] + AMP + diphosphate [RHEA:24176]
  [ThiS sulfur-carrier protein]-C-terminal Gly-Gly-AMP + S-sulfanyl-L-cysteinyl-[cysteine desulfurase] + AH2 = [ThiS sulfur-carrier protein]-C-terminal-Gly-aminoethanethioate + L-cysteinyl-[cysteine desulfurase] + A + AMP + 2 H(+) [RHEA:43340]
Member: phosphomethylpyrimidine synthase (EC 4.1.99.17). Genes: thiC (B9O19_00769, A0A2K9P116)
  5-amino-1-(5-phospho-beta-D-ribosyl)imidazole + S-adenosyl-L-methionine = 4-amino-2-methyl-5-(phosphooxymethyl)pyrimidine + CO + 5'-deoxyadenosine + formate + L-methionine + 3 H(+) [RHEA:24840]

Pathway: thiamine diphosphate biosynthesis (cofactor biosynthesis) in Monoglobus pectinilyticus.
